Organism: Candidatus Nitrosacidococcus tergens, genome GCF_902810445.1 (Gammaproteobacteria); 3 of 4 orthologous groups of one pathway present.

- ProB, Glutamate 5-kinase (COG0263; EC 2.7.2.11): NSCAC_RS08400 (WP_197744353.1, 374 aa)
  L-glutamate + ATP = L-glutamyl 5-phosphate + ADP
- ProA, Gamma-glutamyl phosphate reductase (COG0014; EC 1.2.1.41): NSCAC_RS07420 (WP_197744178.1, 418 aa)
  L-glutamate 5-semialdehyde + phosphate + NADP(+) = L-glutamyl 5-phosphate + NADPH + H(+)
- ProC, Pyrroline-5-carboxylate reductase (COG0345; EC 1.5.1.2): NSCAC_RS08310 (WP_197744340.1, 281 aa)
  (1) L-proline + NAD(+) = (S)-1-pyrroline-5-carboxylate + NADH + 2 H(+). (2) L-proline + NADP(+) = (S)-1-pyrroline-5-carboxylate + NADPH + 2 H(+)
Not found in this genome: OCDMu (COG2423)

Pathway or system: Proline biosynthesis.
